One subsystem of EMBL GEMs Mycobacterium setense DSM 45070, a genome-scale metabolic model of Mycobacterium setense DSM 45070: 4 reactions.
The model file names no subsystems; reactions are grouped by the subsystem or pathway that their identifiers have in BiGG, VMH, KEGG or MetaCyc, so a group may be only a fragment of its pathway.

1. Galactosyltransferase LPS O antigen biosynthesis
   Undecaprenyl phosphate + UDPgalactose → UMP + Undecaprenyl-diphosphate-galactose  (cytosol)

2. Rhamnosyl transferase LPS O antigen biosynthesis
   DTDP-L-rhamnose + Undecaprenyl-diphosphate-galactose → DTDP + H+ + Undecaprenyl-diphosphate-galactose-rhamnose  (cytosol)

3. Mannosyl transferase LPS O antigen biosynthesis
   GDP-D-mannose + Undecaprenyl-diphosphate-galactose-rhamnose → GDP + H+ + Undecaprenyl-diphosphate-galactose-rhamnose-mannose  (cytosol)

4. Abequosyl transferase LPS O antigen biosynthesis
   Undecaprenyl-diphosphate-galactose-rhamnose-mannose + CDP-abequose → CDP + H+ + Undecaprenyl diphosphate galactose-rhamnose-mannose-abequose  (cytosol)

Subsystem: Lipopolysaccharide Biosynthesis / Recycling